A KEGG organism pathway
Organism: Paraburkholderia edwinii (Prokaryotes > Bacteria > Betaproteobacteria > Paraburkholderia)
Projected from a reference pathway through KEGG orthologs, so not all of it need apply to this organism.

## Reaction sequence 1
1. D-Fructose 6-phosphate => D-Glucosamine 6-phosphate. L-Glutamine + D-Fructose 6-phosphate <=> L-Glutamate + D-Glucosamine 6-phosphate (R00768, EC 2.6.1.16). Catalysed by glutamine---fructose-6-phosphate transaminase (isomerizing): glmS (KZJ38_02470), glmS (KZJ38_05760), KZJ38_21245, glmS (KZJ38_26225).
2. D-Glucosamine 6-phosphate <=> alpha-D-Glucosamine 1-phosphate. alpha-D-Glucosamine 1-phosphate <=> D-Glucosamine 6-phosphate (R02060, EC 5.4.2.10). Catalysed by phosphoglucosamine mutase: glmM (KZJ38_07680).
3. alpha-D-Glucosamine 1-phosphate => N-Acetyl-alpha-D-glucosamine 1-phosphate. Acetyl-CoA + alpha-D-Glucosamine 1-phosphate <=> CoA + N-Acetyl-alpha-D-glucosamine 1-phosphate (R05332, EC 2.3.1.157). Catalysed by bifunctional UDP-N-acetylglucosamine pyrophosphorylase / glucosamine-1-phosphate N-acetyltransferase: glmU (KZJ38_02465).
4. N-Acetyl-alpha-D-glucosamine 1-phosphate => UDP-N-acetyl-alpha-D-glucosamine. UTP + N-Acetyl-alpha-D-glucosamine 1-phosphate <=> Diphosphate + UDP-N-acetyl-alpha-D-glucosamine (R00416, EC 2.7.7.23). Catalysed by bifunctional UDP-N-acetylglucosamine pyrophosphorylase / glucosamine-1-phosphate N-acetyltransferase: glmU.
5. UDP-N-acetyl-alpha-D-glucosamine => UDP-N-acetyl-3-(1-carboxyvinyl)-D-glucosamine. Phosphoenolpyruvate + UDP-N-acetyl-alpha-D-glucosamine <=> UDP-N-acetyl-3-(1-carboxyvinyl)-D-glucosamine + Orthophosphate (R00660, EC 2.5.1.7). Catalysed by UDP-N-acetylglucosamine 1-carboxyvinyltransferase: murA (KZJ38_03305).
6. UDP-N-acetyl-3-(1-carboxyvinyl)-D-glucosamine => UDP-N-acetylmuramate. UDP-N-acetylmuramate + NAD+ <=> UDP-N-acetyl-3-(1-carboxyvinyl)-D-glucosamine + NADH + H+ (R03191, EC 1.3.1.98). Catalysed by UDP-N-acetylmuramate dehydrogenase: murB (KZJ38_19835). Alternatively: UDP-N-acetylmuramate + NADP+ <=> UDP-N-acetyl-3-(1-carboxyvinyl)-D-glucosamine + NADPH + H+ (R03192, EC 1.3.1.98). Catalysed by UDP-N-acetylmuramate dehydrogenase: murB.

## Reaction sequence 2
1. alpha-D-Glucose => alpha-D-Glucose 6-phosphate. ATP + alpha-D-Glucose <=> ADP + alpha-D-Glucose 6-phosphate (R01786, EC 2.7.1.2). Catalysed by glucokinase: KZJ38_18845. Alternatively: Polyphosphate + alpha-D-Glucose <=> Polyphosphate + alpha-D-Glucose 6-phosphate (R02189, EC 2.7.1.63). Catalysed by polyphosphate glucokinase: KZJ38_05380.
2. alpha-D-Glucose 6-phosphate <=> D-Glucose 1-phosphate. D-Glucose 1-phosphate <=> alpha-D-Glucose 6-phosphate (R00959, EC 5.4.2.2). Catalysed by phosphomannomutase / phosphoglucomutase: KZJ38_15935.
3. D-Glucose 1-phosphate <=> UDP-glucose. UTP + D-Glucose 1-phosphate <=> Diphosphate + UDP-glucose (R00289, EC 2.7.7.9). Catalysed by UTP--glucose-1-phosphate uridylyltransferase: galU (KZJ38_07980), galU (KZJ38_10790), galU (KZJ38_34365).

## Reaction sequence 3
1. 1,6-Anhydro-N-acetyl-beta-muramate => N-Acetylmuramic acid 6-phosphate. ATP + 1,6-Anhydro-N-acetyl-beta-muramate + H2O <=> ADP + N-Acetylmuramic acid 6-phosphate (R12755, EC 2.7.1.170). Catalysed by anhydro-N-acetylmuramic acid kinase: KZJ38_04475.
2. N-Acetylmuramic acid 6-phosphate => N-Acetylmuramate. N-Acetylmuramic acid 6-phosphate + H2O <=> N-Acetylmuramate + Orthophosphate (R11785, EC 3.1.3.105). Catalysed by N-acetyl-D-muramate 6-phosphate phosphatase: KZJ38_06400.
3. N-Acetylmuramate => N-Acetylmuramic acid alpha-1-phosphate. N-Acetylmuramate + ATP <=> N-Acetylmuramic acid alpha-1-phosphate + ADP (R11024, EC 2.7.1.221). Catalysed by N-acetylmuramate 1-kinase: KZJ38_20720.
4. N-Acetylmuramic acid alpha-1-phosphate => UDP-N-acetylmuramate. N-Acetylmuramic acid alpha-1-phosphate + UTP <=> UDP-N-acetylmuramate + Diphosphate (R11025, EC 2.7.7.99). Catalysed by N-acetyl-alpha-D-muramate 1-phosphate uridylyltransferase: KZJ38_20725.

## Reaction sequence 4
1. D-Fructose 6-phosphate <=> D-Mannose 6-phosphate. D-Mannose 6-phosphate <=> D-Fructose 6-phosphate (R00772, EC 5.3.1.8). Catalysed by mannose-1-phosphate guanylyltransferase / mannose-6-phosphate isomerase: KZJ38_09535, KZJ38_10695, KZJ38_16180.
2. D-Mannose 6-phosphate <=> D-Mannose 1-phosphate (R01818, EC 5.4.2.8). Catalysed by phosphomannomutase / phosphoglucomutase: KZJ38_15935.
3. D-Mannose 1-phosphate <=> GDP-mannose. GTP + D-Mannose 1-phosphate <=> Diphosphate + GDP-mannose (R00885, EC 2.7.7.13). Catalysed by mannose-1-phosphate guanylyltransferase / mannose-6-phosphate isomerase: KZJ38_09535, KZJ38_10695, KZJ38_16180.

## Reaction sequence 5 (genes listed for only part of it)
1. UDP-glucose => UDP-glucuronate. UDP-glucose + H2O + 2 NAD+ <=> UDP-glucuronate + 2 NADH + 2 H+ (R00286, EC 1.1.1.22). Catalysed by UDPglucose 6-dehydrogenase: KZJ38_06475, KZJ38_10710.
2. UDP-glucuronate => UDP-D-xylose. UDP-glucuronate <=> UDP-D-xylose + CO2 (R01384, EC 4.1.1.35). Catalysed by UDP-glucuronate decarboxylase: KZJ38_11320, KZJ38_32315.
3. UDP-D-xylose <=> UDP-L-arabinose. Reaction R01473. No gene is listed for this step.

## Further reactions
- UDP-glucose <=> UDP-alpha-D-galactose (R00291, EC 5.1.3.2). Catalysed by UDP-glucose 4-epimerase: galE (KZJ38_15955).
- Chitin => N-Acetyl-D-glucosamine. Chitin + H2O <=> N-Acetyl-D-glucosamine + Chitin (R01206, EC 3.2.1.14). Catalysed by chitinase: KZJ38_05000.
- N-Acetyl-D-glucosamine 6-phosphate => D-Glucosamine 6-phosphate. N-Acetyl-D-glucosamine 6-phosphate + H2O <=> D-Glucosamine 6-phosphate + Acetate (R02059, EC 3.5.1.25). Catalysed by N-acetylglucosamine-6-phosphate deacetylase: nagA (KZJ38_21250).
- N-Acetyl-D-glucosamine => N-Acetyl-D-glucosamine 6-phosphate. Protein N(pi)-phospho-L-histidine + N-Acetyl-D-glucosamine <=> Protein histidine + N-Acetyl-D-glucosamine 6-phosphate (R05199, EC 2.7.1.193). Catalysed by N-acetylglucosamine PTS system EIICBA or EIICB component: nagE (KZJ38_21235).
- N-Acetyl-D-glucosamine => N-Acetyl-alpha-D-glucosamine 1-phosphate. N-Acetyl-D-glucosamine + ATP <=> N-Acetyl-alpha-D-glucosamine 1-phosphate + ADP (R08968, EC 2.7.1.162, 2.7.1.-). Catalysed by N-acetylmuramate 1-kinase: KZJ38_20720.
- D-Glucosamine => D-Glucosamine 6-phosphate. ATP + D-Glucosamine <=> ADP + D-Glucosamine 6-phosphate (R01961, EC 2.7.1.8). Catalysed by glucosamine kinase: KZJ38_01965.
- Chitin => Chitobiose. Chitin + H2O <=> Chitobiose + Chitin (R02334, EC 3.2.1.14). Catalysed by chitinase: KZJ38_05000.
- Chitobiose => N-Acetyl-D-glucosamine. Chitobiose + H2O <=> 2 N-Acetyl-D-glucosamine (R00022, EC 3.2.1.52). Catalysed by beta-N-acetylhexosaminidase: nagZ (KZJ38_06980).
- alpha-D-Glucose 6-phosphate <=> beta-D-Fructose 6-phosphate (R02740, EC 5.3.1.9). Catalysed by glucose-6-phosphate isomerase: pgi (KZJ38_10475).
- alpha-D-Glucose 6-phosphate <=> D-Fructose 6-phosphate (R13199, EC 5.3.1.9). Catalysed by glucose-6-phosphate isomerase: pgi.
- D-Glucose 1-phosphate <=> ADP-glucose. ATP + D-Glucose 1-phosphate <=> Diphosphate + ADP-glucose (R00948, EC 2.7.7.27). Catalysed by glucose-1-phosphate adenylyltransferase: glgC (KZJ38_09055).
- D-Glucose 1-phosphate <=> CDP-glucose. CTP + D-Glucose 1-phosphate <=> Diphosphate + CDP-glucose (R00956, EC 2.7.7.33). Catalysed by glucose-1-phosphate cytidylyltransferase: rfbF (KZJ38_16245).
- D-Mannose => D-Mannose 6-phosphate. Protein N(pi)-phospho-L-histidine + D-Mannose <=> Protein histidine + D-Mannose 6-phosphate (R02630, EC 2.7.1.191). Catalysed by mannose PTS system EIIA component: KZJ38_21405.
- GDP-L-fucose <=> GDP-4-dehydro-6-deoxy-D-mannose. GDP-L-fucose + NADP+ <=> GDP-4-dehydro-6-deoxy-D-mannose + NADPH + H+ (R05692, EC 1.1.1.271). Catalysed by GDP-L-fucose synthase: KZJ38_16160, KZJ38_16265, KZJ38_26940.
- D-Fructose => D-Fructose 6-phosphate. ATP + D-Fructose <=> ADP + D-Fructose 6-phosphate (R00760, EC 2.7.1.4). Catalysed by fructokinase: KZJ38_00195.

## Other genes on the map
- pseB (KZJ38_01895): UDP-N-acetylglucosamine 4,6-dehydratase (inverting) [K15894; EC 4.2.1.115]
- pseF (KZJ38_01885): pseudaminic acid cytidylyltransferase [K15899; EC 2.7.7.81]
- KZJ38_09970: glycosyltransferase [K10012; EC 2.4.2.53]
- KZJ38_09955: 4-deoxy-4-formamido-L-arabinose-phosphoundecaprenol deformylase [K13014; EC 3.5.1.-]
- gmd (KZJ38_10760): GDP-mannose 4,6-dehydratase [K01711; EC 4.2.1.47]
- gmd (KZJ38_16165): GDP-mannose 4,6-dehydratase [K01711; EC 4.2.1.47]
- KZJ38_16170: GDP-mannose 4,6-dehydratase [K01711; EC 4.2.1.47]
- gmd (KZJ38_26935): GDP-mannose 4,6-dehydratase [K01711; EC 4.2.1.47]
- rfbG (KZJ38_16260): CDP-glucose 4,6-dehydratase [K01709; EC 4.2.1.45]
- KZJ38_19490: CDP-6-deoxy-delta-3,4-glucoseen reductase [K00523; EC 1.17.1.1]

This pathway is Amino sugar and nucleotide sugar metabolism - Paraburkholderia edwinii.
KEGG pathway pew00520
Class: Metabolism > Glycan biosynthesis and metabolism

## Modules complete in this genome
- UDP-Glc biosynthesis, Glc => UDP-Glc (M00549)
- UDP-GlcNAc biosynthesis, prokaryotes, Fru-6P => UDP-GlcNAc (M00909)
- UDP-MurNAc biosynthesis, Fru-6P => UDP-MurNAc (M00995)
- UDP-MurNAc biosynthesis, anhMurNAc => UDP-MurNAc (M00996)
- GDP-Man biosynthesis, Fru-6P => GDP-Man (M01000)
